# Amino sugar and nucleotide sugar metabolism - Salvia hispanica (chia)
KEGG pathway shis00520
Organism: Salvia hispanica (chia) (Eukaryotes > Plants > Eudicots > Mint family)
Projected from a reference pathway through KEGG orthologs, so not all of it need apply to this organism.
Class: Metabolism > Glycan biosynthesis and metabolism

[UDP-GlcNAc biosynthesis, eukaryotes, Fru-6P => UDP-GlcNAc (module M00892, complete in this genome)]
(1) D-Fructose 6-phosphate => D-Glucosamine 6-phosphate. L-Glutamine + D-Fructose 6-phosphate <=> L-Glutamate + D-Glucosamine 6-phosphate (R00768, EC 2.6.1.16). Catalysed by glutamine---fructose-6-phosphate transaminase (isomerizing): 125191633, 125218324.
(2) D-Glucosamine 6-phosphate => N-Acetyl-D-glucosamine 6-phosphate. Acetyl-CoA + D-Glucosamine 6-phosphate <=> CoA + N-Acetyl-D-glucosamine 6-phosphate (R02058, EC 2.3.1.4). Catalysed by glucosamine-phosphate N-acetyltransferase: GNA1 (125221617).
(3) N-Acetyl-D-glucosamine 6-phosphate <=> N-Acetyl-alpha-D-glucosamine 1-phosphate (R08193, EC 5.4.2.3). Catalysed by phosphoacetylglucosamine mutase: 125204485, 125218504.
(4) N-Acetyl-alpha-D-glucosamine 1-phosphate => UDP-N-acetyl-alpha-D-glucosamine. UTP + N-Acetyl-alpha-D-glucosamine 1-phosphate <=> Diphosphate + UDP-N-acetyl-alpha-D-glucosamine (R00416, EC 2.7.7.23). Catalysed by UDP-N-acetylglucosamine/UDP-N-acetylgalactosamine diphosphorylase: 125203596.

[UDP-Glc biosynthesis, Glc => UDP-Glc (module M00549, complete in this genome)]
(1) alpha-D-Glucose => alpha-D-Glucose 6-phosphate. ATP + alpha-D-Glucose <=> ADP + alpha-D-Glucose 6-phosphate (R01786, EC 2.7.1.1). Catalysed by hexokinase: 125189227, 125190253, HXK3 (125204422), 125191761, 125208230.
(2) alpha-D-Glucose 6-phosphate <=> D-Glucose 1-phosphate. D-Glucose 1-phosphate <=> alpha-D-Glucose 6-phosphate (R00959, EC 5.4.2.2). Catalysed by phosphoglucomutase: 125198012, 125214301, 125214412, 125223420.
(3) D-Glucose 1-phosphate <=> UDP-glucose. UTP + D-Glucose 1-phosphate <=> Diphosphate + UDP-glucose (R00289, EC 2.7.7.64, 2.7.7.9). Catalysed by UTP--glucose-1-phosphate uridylyltransferase: 125200932, 125201565, 125214991; UDP-sugar pyrophosphorylase: 125218199, 125208178.

[UDP-Xyl/L-Ara biosynthesis, UDP-Glc => UDP-Xyl => UDP-L-Ala (module M00997, complete in this genome)]
(1) UDP-glucose => UDP-glucuronate. UDP-glucose + H2O + 2 NAD+ <=> UDP-glucuronate + 2 NADH + 2 H+ (R00286, EC 1.1.1.22). Catalysed by UDPglucose 6-dehydrogenase: 125188621, 125205398, 125219970, 125213526, 125203244.
(2) UDP-glucuronate => UDP-D-xylose. UDP-glucuronate <=> UDP-D-xylose + CO2 (R01384, EC 4.1.1.35). Catalysed by UDP-glucuronate decarboxylase: 125191739, 125205814, 125196930, 125201278, 125213298, 125213996, 125223568; UDP-apiose/xylose synthase: 125185158, 125211530, 125221225, 125214329.
(3) UDP-D-xylose <=> UDP-L-arabinose. UDP-L-arabinose <=> UDP-D-xylose (R01473, EC 5.1.3.5). Catalysed by UDP-arabinose 4-epimerase: 125188073, 125203372, 125204092, 125215152.

[GDP-Man biosynthesis, Man => GDP-Man (module M01015, complete in this genome)]
(1) D-Mannose => D-Mannose 6-phosphate. ATP + D-Mannose <=> ADP + D-Mannose 6-phosphate (R01326, EC 2.7.1.1). Catalysed by hexokinase: 125189227, 125190253, HXK3, 125191761, 125208230.
(2) D-Mannose 6-phosphate <=> D-Mannose 1-phosphate (R01818, EC 5.4.2.8). Catalysed by phosphomannomutase: 125200225, 125202248.
(3) D-Mannose 1-phosphate <=> GDP-mannose. GTP + D-Mannose 1-phosphate <=> Diphosphate + GDP-mannose (R00885, EC 2.7.7.13). Catalysed by mannose-1-phosphate guanylyltransferase: 125205847, 125195837, 125219949, 125201297, 125222914, 125204111.

[UDP-L-Ara biosynthesis, L-Ala => UDP-L-Ala (module M00998, complete in this genome)]
(1) L-Arabinose => beta-L-Arabinose 1-phosphate. ATP + L-Arabinose <=> ADP + beta-L-Arabinose 1-phosphate (R01754, EC 2.7.1.46). Catalysed by L-arabinokinase: 125215807, 125215135.
(2) beta-L-Arabinose 1-phosphate <=> UDP-L-arabinose. UTP + beta-L-Arabinose 1-phosphate <=> Diphosphate + UDP-L-arabinose (R03077, EC 2.7.7.64). Catalysed by UDP-sugar pyrophosphorylase: 125218199, 125208178.

[UDP-GlcA biosynthesis, myo-inositol => GlcA => UDP-GlcA (module M00994, complete in this genome)]
(1) myo-Inositol => D-Glucuronate. myo-Inositol + Oxygen <=> D-Glucuronate + H2O (R01184, EC 1.13.99.1). Catalysed by inositol oxygenase: 125196974, 125224451.
(2) D-Glucuronate => D-Glucuronate 1-phosphate. ATP + D-Glucuronate <=> ADP + D-Glucuronate 1-phosphate (R01476, EC 2.7.1.43). Catalysed by glucuronokinase: 125210806.
(3) D-Glucuronate 1-phosphate <=> UDP-glucuronate. UTP + D-Glucuronate 1-phosphate <=> Diphosphate + UDP-glucuronate (R01381, EC 2.7.7.64). Catalysed by UDP-sugar pyrophosphorylase: 125218199, 125208178.

[GDP-L-Fuc biosynthesis, L-Fuc => GDP-L-Fuc (module M01001, complete in this genome)]
(1) L-Fucose => L-Fucose 1-phosphate. ATP + L-Fucose <=> ADP + L-Fucose 1-phosphate (R03161, EC 2.7.1.52). Catalysed by fucokinase / fucose-1-phosphate guanylyltransferase: FKGP (125203888).
(2) L-Fucose 1-phosphate <=> GDP-L-fucose. GTP + L-Fucose 1-phosphate <=> Diphosphate + GDP-L-fucose (R01951, EC 2.7.7.30). Catalysed by fucokinase / fucose-1-phosphate guanylyltransferase: FKGP.

[Further reactions]
- N-Acetyl-alpha-D-galactosamine 1-phosphate <=> UDP-N-acetyl-D-galactosamine. UTP + N-Acetyl-alpha-D-galactosamine 1-phosphate <=> Diphosphate + UDP-N-acetyl-D-galactosamine (R10183, EC 2.7.7.83). Catalysed by UDP-N-acetylglucosamine/UDP-N-acetylgalactosamine diphosphorylase: 125203596.
- D-Fructose 6-phosphate <=> D-Mannose 6-phosphate. D-Mannose 6-phosphate <=> D-Fructose 6-phosphate (R00772, EC 5.3.1.8). Catalysed by mannose-6-phosphate isomerase: DIN9 (125212218), 125201650.
- alpha-D-Galactose 1-phosphate <=> UDP-alpha-D-galactose. UDP-glucose + alpha-D-Galactose 1-phosphate <=> D-Glucose 1-phosphate + UDP-alpha-D-galactose (R00955, EC 2.7.7.12). Catalysed by UDPglucose--hexose-1-phosphate uridylyltransferase: 125206545.
- UDP-glucuronate <=> UDP-D-galacturonate (R01385, EC 5.1.3.6). Catalysed by UDP-glucuronate 4-epimerase: GAE1 (125188316), 125188767, GAE6 (125194218), 125196293, 125196571, 125222469, 125201976, 125222666, 125215024.
- UDP-glucose <=> UDP-alpha-D-galactose (R00291, EC 5.1.3.2). Catalysed by UDP-glucose 4-epimerase: 125218281, UGE2 (125213501), 125213981, 125214864, 125215416.
- Chitin => N-Acetyl-D-glucosamine. Chitin + H2O <=> N-Acetyl-D-glucosamine + Chitin (R01206, EC 3.2.1.14). Catalysed by chitinase: 125185199, 125189281, 125189535, 125215924, 125216223, 125224404, 125191789, 125216714, 125207400, 125218336, 125218337, 125194184, 125194185, 125207652, 125195542, 125209834, 125209836, 125196858, 125196859, 125197100, 125198885, EP3 (125219610), 125221180, 125222487, 125202046, 125202047, 125202795, 125214584.
- D-Glucosamine => D-Glucosamine 6-phosphate. ATP + D-Glucosamine <=> ADP + D-Glucosamine 6-phosphate (R01961, EC 2.7.1.1). Catalysed by hexokinase: 125189227, 125190253, HXK3, 125191761, 125208230.
- Chitin => Chitobiose. Chitin + H2O <=> Chitobiose + Chitin (R02334, EC 3.2.1.14). Catalysed by chitinase: 125185199, 125189281, 125189535, 125215924, 125216223, 125224404, 125191789, 125216714, 125207400, 125218336, 125218337, 125194184, 125194185, 125207652, 125195542, 125209834, 125209836, 125196858, 125196859, 125197100, 125198885, EP3, 125221180, 125222487, 125202046, 125202047, 125202795, 125214584.
- Chitobiose => N-Acetyl-D-glucosamine. Chitobiose + H2O <=> 2 N-Acetyl-D-glucosamine (R00022, EC 3.2.1.52). Catalysed by hexosaminidase: HEXO2 (125207914), 125196756, 125210714, 125211943, 125212530, 125201286.
- alpha-D-Glucose 6-phosphate <=> beta-D-Fructose 6-phosphate (R02740, EC 5.3.1.9). Catalysed by glucose-6-phosphate isomerase: PGI1 (125206813), 125200733, 125223544.
- alpha-D-Glucose 6-phosphate <=> D-Fructose 6-phosphate (R13199, EC 5.3.1.9). Catalysed by glucose-6-phosphate isomerase: PGI1, 125200733, 125223544.
- D-Glucose 1-phosphate <=> ADP-glucose. ATP + D-Glucose 1-phosphate <=> Diphosphate + ADP-glucose (R00948, EC 2.7.7.27). Catalysed by glucose-1-phosphate adenylyltransferase: 125185628, 125189167, 125191948, 125196429, 125221404, APS2 (125222347).
- UDP-glucose => UDP-6-sulfoquinovose. UDP-glucose + Sulfite <=> UDP-6-sulfoquinovose + H2O (R05775, EC 3.13.1.1). Catalysed by UDP-sulfoquinovose synthase: SQD1 (125213940).
- UDP-glucuronate => UDP-apiose. UDP-glucuronate <=> UDP-apiose + CO2 (R01386). Catalysed by UDP-apiose/xylose synthase: 125185158, 125211530, 125221225, 125214329.
- UDP-D-xylose => 1,4-beta-D-Xylan. UDP-D-xylose + 1,4-beta-D-Xylan <=> UDP + 1,4-beta-D-Xylan (R03928, EC 2.4.2.24). Catalysed by 1,4-beta-D-xylan synthase: CSLD5 (125214024).
- 1,4-beta-D-Xylan => D-Xylose. D-Xylose + 1,4-beta-D-Xylan <=> 1,4-beta-D-Xylan + H2O (R01433, EC 3.2.1.37). Catalysed by xylan 1,4-beta-xylosidase: 125223730.
- UDP-L-arabinose <=> UDP-L-arabinofuranose (R09009, EC 5.4.99.30). Catalysed by reversibly glycosylated polypeptide / UDP-arabinopyranose mutase: 125187110, 125205773, 125207210, 125201341, 125201482, 125222152, 125214642.
- Arabinan => L-Arabinose. Arabinan + H2O <=> Arabinan + L-Arabinose (R01762, EC 3.2.1.55). Catalysed by alpha-L-arabinofuranosidase: 125189196, 125190402.
- GDP-mannose <=> GDP-L-galactose (R00889, EC 5.1.3.18). Catalysed by GDP-D-mannose 3', 5'-epimerase: 125197419, 125200081, 125200143, 125202055.
- GDP-mannose <=> GDP-L-gulose (R07672, EC 5.1.3.18). Catalysed by GDP-D-mannose 3', 5'-epimerase: 125197419, 125200081, 125200143, 125202055.
- alpha-D-Galactose 1-phosphate <=> UDP-alpha-D-galactose. UTP + alpha-D-Galactose 1-phosphate <=> Diphosphate + UDP-alpha-D-galactose (R00502, EC 2.7.7.64). Catalysed by UDP-sugar pyrophosphorylase: 125218199, 125208178.
- 1-Phospho-alpha-D-galacturonate => D-Galacturonate. ATP + D-Galacturonate <=> ADP + 1-Phospho-alpha-D-galacturonate (R01980, EC 2.7.1.44). Catalysed by galacturonokinase: GALAK (125195881).
- UDP-D-galacturonate => Pectin. n UDP-D-galacturonate <=> n UDP + Pectin (R05191, EC 2.4.1.43). Catalysed by alpha-1,4-galacturonosyltransferase: GAUT3 (125190152), GAUT9 (125188312), 125188468, 125192122, 125198107, GAUT7 (125219281), 125211822, 125200743, 125200826, 125222246, GAUT6 (125222247), 125214245.
- GDP-L-fucose <=> GDP-4-dehydro-6-deoxy-D-mannose. GDP-L-fucose + NADP+ <=> GDP-4-dehydro-6-deoxy-D-mannose + NADPH + H+ (R05692, EC 1.1.1.271). Catalysed by GDP-L-fucose synthase: GER2 (125214403).
- D-Fructose => D-Fructose 6-phosphate. ATP + D-Fructose <=> ADP + D-Fructose 6-phosphate (R00760, EC 2.7.1.1, 2.7.1.4). Catalysed by hexokinase: 125189227, 125190253, HXK3, 125191761, 125208230; fructokinase: 125185617, 125201359, 125202517, 125222619, 125222620, 125203942.
- alpha-D-Xylose 1-phosphate <=> UDP-D-xylose. UTP + alpha-D-Xylose 1-phosphate <=> Diphosphate + UDP-D-xylose (R01471, EC 2.7.7.64). Catalysed by UDP-sugar pyrophosphorylase: 125218199, 125208178.
- N-Acetyl-D-galactosamine => N-Acetyl-alpha-D-galactosamine 1-phosphate. N-Acetyl-D-galactosamine + ATP <=> N-Acetyl-alpha-D-galactosamine 1-phosphate + ADP (R08967, EC 2.7.1.157). Catalysed by N-acetylgalactosamine kinase: GALK (125207924), 125200845.

[Other genes on the map]
- 125186933: NADH--cytochrome b5 reductase 1-like [K00326; EC 1.6.2.2]
- 125187200: NADH--cytochrome b5 reductase 1-like isoform X1 [K00326; EC 1.6.2.2]
- 125188540: NADH--cytochrome b5 reductase 1-like isoform X1 [K00326; EC 1.6.2.2]
- 125192004: NADH-cytochrome b5 reductase-like protein [K00326; EC 1.6.2.2]
- CBR (125192672): NADH--cytochrome b5 reductase 1 isoform X1 [K00326; EC 1.6.2.2]
- 125205903: trifunctional UDP-glucose 4,6-dehydratase/UDP-4-keto-6-deoxy-D-glucose 3,5-epimerase/UDP-4-keto-L-rhamnose-reductase RHM1-like [K12450; EC 4.2.1.76]
- 125193954: trifunctional UDP-glucose 4,6-dehydratase/UDP-4-keto-6-deoxy-D-glucose 3,5-epimerase/UDP-4-keto-L-rhamnose-reductase RHM1 [K12450; EC 4.2.1.76]
- 125202636: trifunctional UDP-glucose 4,6-dehydratase/UDP-4-keto-6-deoxy-D-glucose 3,5-epimerase/UDP-4-keto-L-rhamnose-reductase RHM1-like [K12450; EC 4.2.1.76]
- 125215159: trifunctional UDP-glucose 4,6-dehydratase/UDP-4-keto-6-deoxy-D-glucose 3,5-epimerase/UDP-4-keto-L-rhamnose-reductase RHM1-like [K12450; EC 4.2.1.76]
- NRS/ER (125194141): bifunctional dTDP-4-dehydrorhamnose 3,5-epimerase/dTDP-4-dehydrorhamnose reductase [K12451; EC 5.1.3.-, 1.1.1.-]
- 125217004: GDP-mannose 4,6 dehydratase 1 [K01711; EC 4.2.1.47]

[Modules complete in this genome]
- UDP-Glc biosynthesis, Glc => UDP-Glc (M00549)
- UDP-GlcNAc biosynthesis, eukaryotes, Fru-6P => UDP-GlcNAc (M00892)
- UDP-L-Ara biosynthesis, L-Ala => UDP-L-Ala (M00998)
- UDP-Xyl/L-Ara biosynthesis, UDP-Glc => UDP-Xyl => UDP-L-Ala (M00997)
- UDP-GlcA/GalA biosynthesis, UDP-Glc => UDP-GlcA => UDP-GalA (M00999)
- UDP-GlcA biosynthesis, myo-inositol => GlcA => UDP-GlcA (M00994)
- UDP-GlcNAc biosynthesis, GlcNAc => UDP-GlcNAc (M01003)
- GDP-Man biosynthesis, Man => GDP-Man (M01015)
- GDP-L-Fuc biosynthesis, L-Fuc => GDP-L-Fuc (M01001)
- GDP-Man biosynthesis, Fru-6P => GDP-Man (M01000)
